Carbohydrate metabolism > ribose metabolism
Lupinus albus, MapMan bin assignment (PLAZA 5.0)

Identifier: 3.8
Parent bin: Carbohydrate metabolism
Child terms with annotated genes: Carbohydrate metabolism > ribose metabolism > ribokinase (1)

Carbohydrate metabolism > ribose metabolism > ribokinase (1):
Lalb_Chr25g0285581
